Organism: Pseudoalteromonas peptidolytica F12-50-A1. Proteins placed by automatic annotation (unreviewed entries).

Sub-pathway: sulfite from sulfate
Step 1 of 3: sulfate adenylyltransferase (EC 2.7.7.4). Genes: cysD (PPEP_a1730, A0A8I0MXU2), cysD (PPEP_a3332, A0A8I0MY89), cysN (PPEP_a3331, A0A8I0MZ85), cysN (PPEP_a1733, A0A8I0T4S8)
  sulfate + ATP + H(+) = adenosine 5'-phosphosulfate + diphosphate [RHEA:18133]
Step 2 of 3: adenylyl-sulfate kinase (EC 2.7.1.25). Genes: cysC (PPEP_a1752, A0A8I0MYF5), cysC (PPEP_a3329, A0A8I0MYI5)
  adenosine 5'-phosphosulfate + ATP = 3'-phosphoadenylyl sulfate + ADP + H(+) [RHEA:24152]
Step 3 of 3: phosphoadenylyl-sulfate reductase (thioredoxin) (EC 1.8.4.8). Genes: cysH (PPEP_a3310, A0A8I0MYD2)
  [thioredoxin]-disulfide + sulfite + adenosine 3',5'-bisphosphate + 2 H(+) = [thioredoxin]-dithiol + 3'-phosphoadenylyl sulfate [RHEA:11724]

Sub-pathway: hydrogen sulfide from sulfite (NADPH route)
Step 1 of 1: assimilatory sulfite reductase (NADPH) (EC 1.8.1.2). Genes: cysJ (PPEP_a3307, A0A8I0T6D5), cysI (PPEP_a3309, A0A8I0T7G3)
  hydrogen sulfide + 3 NADP(+) + 3 H2O = sulfite + 3 NADPH + 4 H(+) [RHEA:13801]

Pathway: hydrogen sulfide biosynthesis (sulfur metabolism) in Pseudoalteromonas peptidolytica F12-50-A1.
